tRNA modification in Phormidium yuhuli AB48

Genome GCF_023983615.1 (Cyanobacteriota); 41 of 67 orthologous groups present.

- DusA, tRNA-dihydrouridine synthase (COG0042; EC 1.3.1.91): NEA10_RS13345 (WP_252665357.1, 317 aa), NEA10_RS14105 (WP_252661462.1, 342 aa)
  (1) 5,6-dihydrouridine(20) in tRNA + NADP(+) = uridine(20) in tRNA + NADPH + H(+). (2) 5,6-dihydrouridine(20) in tRNA + NAD(+) = uridine(20) in tRNA + NADH + H(+)
- MiaA, tRNA A37 N6-isopentenylltransferase MiaA (COG0324; EC 2.5.1.75): NEA10_RS09685 (WP_252665138.1, 303 aa)
  adenosine(37) in tRNA + dimethylallyl diphosphate = N(6)-dimethylallyladenosine(37) in tRNA + diphosphate
- MiaB, tRNA A37 methylthiotransferase MiaB (COG0621; EC 2.8.4.3): NEA10_RS13400 (WP_252661124.1, 449 aa), NEA10_RS17370 (WP_252662608.1, 442 aa)
  N(6)-dimethylallyladenosine(37) in tRNA + (sulfur carrier)-SH + AH2 + 2 S-adenosyl-L-methionine = 2-methylsulfanyl-N(6)-dimethylallyladenosine(37) in tRNA + (sulfur carrier)-H + 5'-deoxyadenosine + L-methionine + A + S-adenosyl-L-homocysteine + 2 H(+)
- MiaE, tRNA isopentenyl-2-thiomethyl-A37 hydroxylase MiaE (COG4445): NEA10_RS00240 (WP_252663239.1, 211 aa)
- TsaB, tRNA A37 threonylcarbamoyladenosine modification protein TsaB (COG1214): NEA10_RS01815 (WP_252663510.1, 215 aa)
- TsaC, tRNA A37 threonylcarbamoyladenosine synthetase subunit TsaC/SUA5/YrdC (COG0009; EC 2.7.7.87): NEA10_RS04215 (WP_252663976.1, 220 aa), NEA10_RS04860 (WP_252664136.1, 192 aa)
  L-threonine + hydrogencarbonate + ATP = L-threonylcarbamoyladenylate + diphosphate + H2O
- TsaD, tRNA A37 threonylcarbamoyltransferase TsaD (COG0533; EC 2.3.1.234): NEA10_RS01655 (WP_252663485.1, 351 aa)
  L-threonylcarbamoyladenylate + adenosine(37) in tRNA = N(6)-L-threonylcarbamoyladenosine(37) in tRNA + AMP + H(+)
- TsaE, tRNA A37 threonylcarbamoyladenosine biosynthesis protein TsaE (COG0802): NEA10_RS13975 (WP_252661400.1, 154 aa)
- TrmB, tRNA G46 N7-methylase TrmB (COG0220; EC 2.1.1.33): NEA10_RS08740 (WP_252664959.1, 211 aa)
  guanosine(46) in tRNA + S-adenosyl-L-methionine = N(7)-methylguanosine(46) in tRNA + S-adenosyl-L-homocysteine
- TrmD, tRNA G37 N-methylase TrmD (COG0336; EC 2.1.1.228): NEA10_RS03355 (WP_252663809.1, 244 aa)
  guanosine(37) in tRNA + S-adenosyl-L-methionine = N(1)-methylguanosine(37) in tRNA + S-adenosyl-L-homocysteine + H(+)
- MnmA, tRNA U34 2-thiouridine synthase MnmA/TrmU, contains the PP-loop ATPase domain (COG0482; EC 2.8.1.13): NEA10_RS12505 (WP_252660711.1, 371 aa)
  S-sulfanyl-L-cysteinyl-[protein] + uridine(34) in tRNA + AH2 + ATP = 2-thiouridine(34) in tRNA + L-cysteinyl-[protein] + A + AMP + diphosphate + H(+)
- MnmC, tRNA U34 5-methylaminomethyl-2-thiouridine-forming methyltransferase MnmC (COG4121; EC 2.1.1.61): NEA10_RS20250 (WP_252663155.1, 299 aa)
  5-aminomethyl-2-thiouridine(34) in tRNA + S-adenosyl-L-methionine = 5-methylaminomethyl-2-thiouridine(34) in tRNA + S-adenosyl-L-homocysteine + H(+)
- MnmE, tRNA U34 5-carboxymethylaminomethyl modifying GTPase MnmE/TrmE (COG0486): NEA10_RS16040 (WP_252662370.1, 549 aa), NEA10_RS16835 (WP_252662511.1, 458 aa)
- MnmG, tRNA U34 5-carboxymethylaminomethyl modifying enzyme MnmG/GidA (COG0445): NEA10_RS09640 (WP_252665129.1, 637 aa)
- PcnB, tRNA nucleotidyltransferase/poly(A) polymerase (COG0617; EC 2.7.7.72): NEA10_RS12355 (WP_252660624.1, 435 aa), NEA10_RS20050 (WP_252663120.1, 912 aa)
  a tRNA precursor + 2 CTP + ATP = a tRNA with a 3' CCA end + 3 diphosphate
- QueA, S-adenosylmethionine:tRNA-ribosyltransferase-isomerase (queuine synthetase) (COG0809; EC 2.4.99.17): NEA10_RS01575 (WP_252663472.1, 365 aa)
  7-aminomethyl-7-carbaguanosine(34) in tRNA + S-adenosyl-L-methionine = epoxyqueuosine(34) in tRNA + adenine + L-methionine + 2 H(+)
- QueC, 7-cyano-7-deazaguanine synthase (queuosine biosynthesis) (COG0603; EC 6.3.4.20): NEA10_RS01085 (WP_252663393.1, 234 aa)
  7-carboxy-7-carbaguanine + NH4(+) + 2 ATP = 7-cyano-7-carbaguanine + 2 AMP + 2 diphosphate + 2 H(+)
- QueD, 6-pyruvoyl-tetrahydropterin synthase (COG0720; EC 4.1.2.50): NEA10_RS13480 (WP_252661158.1, 287 aa)
  7,8-dihydroneopterin 3'-triphosphate + H2O = 6-carboxy-5,6,7,8-tetrahydropterin + triphosphate + acetaldehyde + 2 H(+)
- QueE, 7-carboxy-7-deazaguanine synthase NrdG/QueE (COG0602; EC:4.3.99.3): NEA10_RS06740 (WP_252664567.1, 269 aa), NEA10_RS09900 (WP_252665177.1, 208 aa)
  6-carboxy-5,6,7,8-tetrahydropterin + H(+) = 7-carboxy-7-carbaguanine + NH4(+)
- QueFC, NADPH-dependent 7-cyano-7-deazaguanine reductase QueF, C-terminal domain (COG0780; EC 1.7.1.13): NEA10_RS04620 (WP_252664092.1, 144 aa)
  7-aminomethyl-7-carbaguanine + 2 NADP(+) = 7-cyano-7-carbaguanine + 2 NADPH + 3 H(+)
- QueG, Epoxyqueuosine reductase QueG (queuosine biosynthesis) (COG1600; EC 1.17.99.6): NEA10_RS10720 (WP_252659709.1, 319 aa)
  epoxyqueuosine(34) in tRNA + AH2 = queuosine(34) in tRNA + A + H2O
- SpoU, tRNA G18 (ribose-2'-O)-methylase SpoU (COG0566; EC 2.1.1.34): NEA10_RS08045 (WP_309494807.1, 259 aa), NEA10_RS14700 (WP_252661776.1, 235 aa), NEA10_RS19480 (WP_252663002.1, 328 aa)
  guanosine(18) in tRNA + S-adenosyl-L-methionine = 2'-O-methylguanosine(18) in tRNA + S-adenosyl-L-homocysteine + H(+)
- TadA, tRNA(Arg) A34 adenosine deaminase TadA (COG0590; EC 3.5.4.33): NEA10_RS06890 (WP_252664595.1, 168 aa)
  adenosine(34) in tRNA + H2O + H(+) = inosine(34) in tRNA + NH4(+)
- RluF, tRNA(Tyr)-35 pseudouridylate synthase RluF (COG1187): NEA10_RS04840 (WP_252664132.1, 267 aa), NEA10_RS11600 (WP_252660221.1, 206 aa)
- Tgt, Queuine/archaeosine tRNA-ribosyltransferase (COG0343; EC 2.4.2.29): NEA10_RS05840 (WP_252664313.1, 374 aa)
  7-aminomethyl-7-carbaguanine + guanosine(34) in tRNA = 7-aminomethyl-7-carbaguanosine(34) in tRNA + guanine
- TilS, tRNA(Ile)-lysidine synthase TilS/MesJ or tRNA-C32 2-thiocytidine synthase TtcA (COG0037; EC 6.3.4.19;EC 2.8.1.-): NEA10_RS17565 (WP_252662641.1, 326 aa)
  cytidine(34) in tRNA(Ile2) + L-lysine + ATP = lysidine(34) in tRNA(Ile2) + AMP + diphosphate + H(+)
- Trm4, tRNA-C34 or C48 C5-methylase Trm4/Trm9 (COG0144; EC:2.1.1.229;EC 2.1.1.-): NEA10_RS02210 (WP_252663579.1, 446 aa)
  5-(carboxymethyl)uridine(34) in tRNA + S-adenosyl-L-methionine = 5-(2-methoxy-2-oxoethyl)uridine(34) in tRNA + S-adenosyl-L-homocysteine
- TrmA, tRNA/tmRNA/rRNA uracil-C5-methylase, TrmA/RlmC/RlmD family (COG2265; EC 2.1.1.35;EC 2.1.1.189;EC 2.1.1.190): NEA10_RS08555 (WP_252664895.1, 462 aa)
  uridine(54) in tRNA + S-adenosyl-L-methionine = 5-methyluridine(54) in tRNA + S-adenosyl-L-homocysteine + H(+); uridine(747) in 23S rRNA + S-adenosyl-L-methionine = 5-methyluridine(747) in 23S rRNA + S-adenosyl-L-homocysteine + H(+); uridine(1939) in 23S rRNA + S-adenosyl-L-methionine = 5-methyluridine(1939) in 23S rRNA + S-adenosyl-L-homocysteine + H(+)
- TrmFO, Folate-dependent tRNA-U54 methylase TrmFO/GidA (COG1206; EC 2.1.1.74): NEA10_RS05915 (WP_252664334.1, 442 aa)
  (1) uridine(54) in tRNA + (6R)-5,10-methylene-5,6,7,8-tetrahydrofolate + NADH + H(+) = 5-methyluridine(54) in tRNA + (6S)-5,6,7,8-tetrahydrofolate + NAD(+). (2) uridine(54) in tRNA + (6R)-5,10-methylene-5,6,7,8-tetrahydrofolate + NADPH + H(+) = 5-methyluridine(54) in tRNA + (6S)-5,6,7,8-tetrahydrofolate + NADP(+)
- TrmJ, tRNA-C32,U32 (ribose-2'-O)-methylase TrmJ or a related methyltransferase (COG0565; EC 2.1.1.200): NEA10_RS00820 (WP_252663345.1, 268 aa)
  (1) cytidine(32) in tRNA + S-adenosyl-L-methionine = 2'-O-methylcytidine(32) in tRNA + S-adenosyl-L-homocysteine + H(+). (2) uridine(32) in tRNA + S-adenosyl-L-methionine = 2'-O-methyluridine(32) in tRNA + S-adenosyl-L-homocysteine + H(+)
- Dcm, tRNA-C38 C5-methylase DNMT2/TRDMT1 (COG0270; EC 2.1.1.204): NEA10_RS02005 (WP_252663541.1, 395 aa), NEA10_RS04115 (WP_252663949.1, 362 aa), NEA10_RS08280 (WP_309494816.1, 425 aa), NEA10_RS20440 (WP_252663191.1, 477 aa)
  cytidine(38) in tRNA + S-adenosyl-L-methionine = 5-methylcytidine(38) in tRNA + S-adenosyl-L-homocysteine + H(+)
- CmoM, tRNA-U34 5-carboxymethoxyuridine methylase CmoM (COG2227; EC:2.1.1.-): NEA10_RS00055 (WP_252663205.1, 378 aa), NEA10_RS00865 (WP_252663352.1, 373 aa), NEA10_RS01005 (WP_252663378.1, 250 aa), NEA10_RS01975 (WP_252665259.1, 277 aa), NEA10_RS01990 (WP_252663538.1, 317 aa), NEA10_RS03115 (WP_252663764.1, 234 aa), NEA10_RS08630 (WP_252664924.1, 395 aa), NEA10_RS12685 (WP_252660830.1, 563 aa), NEA10_RS12720 (WP_252660844.1, 228 aa), NEA10_RS13165 (WP_252661020.1, 327 aa), NEA10_RS13225 (WP_252661050.1, 442 aa), NEA10_RS16535 (WP_252662458.1, 221 aa), NEA10_RS16545 (WP_252662460.1, 329 aa), NEA10_RS16715 (WP_252662489.1, 216 aa)
- TapT, tRNA-U47 aminocarboxypropyltransferase TapT (COG1187; EC:2.5.1.25): NEA10_RS04840 (WP_252664132.1, 267 aa), NEA10_RS11600 (WP_252660221.1, 206 aa)
  a uridine in tRNA + S-adenosyl-L-methionine = a 3-[(3S)-3-amino-3-carboxypropyl]uridine in tRNA + S-methyl-5'-thioadenosine + H(+)
- TrmL, tRNA(Leu) C34 or U34 (ribose-2'-O)-methylase TrmL, contains SPOUT domain (COG0219; EC 2.1.1.207): NEA10_RS06270 (WP_252664448.1, 155 aa)
  (1) cytidine(34) in tRNA + S-adenosyl-L-methionine = 2'-O-methylcytidine(34) in tRNA + S-adenosyl-L-homocysteine + H(+). (2) 5-carboxymethylaminomethyluridine(34) in tRNA(Leu) + S-adenosyl-L-methionine = 5-carboxymethylaminomethyl-2'-O-methyluridine(34) in tRNA(Leu) + S-adenosyl-L-homocysteine + H(+)
- TrmN6, tRNA1(Val) A37 N6-methylase TrmN6 (COG4123; EC 2.1.1.223): NEA10_RS09845 (WP_252665167.1, 457 aa)
  adenosine(37) in tRNA1(Val) + S-adenosyl-L-methionine = N(6)-methyladenosine(37) in tRNA1(Val) + S-adenosyl-L-homocysteine + H(+)
- TrmR, tRNA 5-hydroxyU34 O-methylase TrmR/YrrM (COG4122; EC 2.1.1.-): NEA10_RS08955 (WP_252665000.1, 220 aa)
- Trm1, tRNA-G26 N,N-dimethylase Trm1 (COG1867; EC 2.1.1.216): NEA10_RS18690 (WP_252662848.1, 400 aa)
  guanosine(26) in tRNA + 2 S-adenosyl-L-methionine = N(2)-dimethylguanosine(26) in tRNA + 2 S-adenosyl-L-homocysteine + 2 H(+)
- Trm14, tRNA-G6 N2-methylase Trm14 (COG0116; EC 2.1.1.256): NEA10_RS05595 (WP_252664268.1, 374 aa)
  guanosine(6) in tRNA + S-adenosyl-L-methionine = N(2)-methylguanosine(6) in tRNA + S-adenosyl-L-homocysteine + H(+)
- TruA, tRNA-U38,U39,U40 pseudouridine synthase TruA (COG0101; EC 5.4.99.12): NEA10_RS03845 (WP_252665285.1, 283 aa)
  uridine(38/39/40) in tRNA = pseudouridine(38/39/40) in tRNA
- TruB, tRNA-U55 pseudouridine synthase TruB (COG0130; EC 5.4.99.25): NEA10_RS07495 (WP_252664704.1, 306 aa)
  uridine(55) in tRNA = pseudouridine(55) in tRNA
- Tyw1, Wyosine [tRNA(Phe)-imidazoG37] synthetase (COG0731; EC 4.1.3.44): NEA10_RS07675 (WP_252664739.1, 260 aa)
  N(1)-methylguanosine(37) in tRNA(Phe) + pyruvate + S-adenosyl-L-methionine = 4-demethylwyosine(37) in tRNA(Phe) + 5'-deoxyadenosine + L-methionine + CO2 + H2O
Not found in this genome: TcdA (COG1179), Bud32 (COG3642), Pcc1 (COG2892), Trm11 (COG1041), CCA1 (COG1746), Cgi121 (COG1617), Gcd14 (COG2519), Pus10 (COG1258), SEN2 (COG1676), SelU (COG2603), Tan1 (COG1818), Thg1 (COG4021), TiaS (COG1571), TmcA (COG1444), TmcAL (COG1323), Trl1 (COG5324), Trm5 (COG2520), Trm7 (COG0293), CmoB (COG0500), TrmK (COG2384), TrmO (COG1720), TrmY (COG1901), Trm10 (COG2419), TruD (COG0585), Tyw3 (COG1590),  (COG2117)
